PSMD8: predicted functional interactions
Reactome functional interaction network. Organism: Homo sapiens.

PSMD8 has a predicted functional interaction (classifier score) with DDI2 (0.89), PSMB11 (0.90), PSMB8 (0.99), PSMB9 (0.97), PSME1 (0.89), RAD23A (0.94), RAD23B (0.94), UBQLN2 (0.91), VCP (0.88).